Mismatch repair - Phreatobacter stygius
KEGG pathway pstg03430
Organism: Phreatobacter stygius (Prokaryotes > Bacteria > Alphaproteobacteria > Phreatobacter)
The steps and any description are KEGG's general ones. This genome's genes are matched to them by orthology.
Class: Genetic Information Processing > Replication and repair

Genes
- ligA (E8M01_17400): NAD-dependent DNA ligase LigA [K01972; EC 6.5.1.2]
- dnaE (E8M01_34325): DNA polymerase III subunit alpha [K02337; EC 2.7.7.7]
- E8M01_16175: DNA polymerase III subunit beta [K02338; EC 2.7.7.7]
- E8M01_29875: DNA polymerase III subunit chi [K02339; EC 2.7.7.7]
- E8M01_12220: DNA polymerase III subunit delta [K02340; EC 2.7.7.7]
- E8M01_31210: DNA polymerase III subunit delta' [K02341; EC 2.7.7.7]
- dnaQ (E8M01_12285): DNA polymerase III subunit epsilon [K02342; EC 2.7.7.7]
- E8M01_14855: DNA polymerase III subunit gamma\/tau [K02343; EC 2.7.7.7]
- ssb (E8M01_33575): single-stranded DNA-binding protein [K03111]
- mutS (E8M01_13390): DNA mismatch repair protein MutS [K03555]
- mutL (E8M01_17015): DNA mismatch repair endonuclease MutL [K03572]
- E8M01_16950: exodeoxyribonuclease VII large subunit [K03601; EC 3.1.11.6]
- E8M01_19345: exodeoxyribonuclease VII small subunit [K03602; EC 3.1.11.6]
- E8M01_15525: hypothetical protein [K03657; EC 5.6.2.4]
- E8M01_28235: ATP-dependent helicase [K03657; EC 5.6.2.4]
- recJ (E8M01_32575): single-stranded-DNA-specific exonuclease RecJ [K07462; EC 3.1.-.-]
